Organism: Erythranthe guttata

Inferred computationally, by protein orthology, from the curated rice pathway; names of forms and residue numbers follow that pathway's proteins.

Steps, following the curated links (steps without a link are placed after those that make their inputs):

Step 1. Conversion of L-Phe into phenylpyruvate utilizing 2-oxo-glutarate
Reaction: L-Phe + 2OG → L-Glu + phenylpyruvate
Location: cytosol
Where:
  L-Phe = L-phenylalanine zwitterion
  2OG = 2-oxoglutarate(2-)
  L-Glu = L-glutamate(1-)
  phenylpyruvate = keto-phenylpyruvic acid

Step 2. Conversion of cytosolic phenylpyruvate into phenylacetaldehyde
Reaction: phenylpyruvate → CO2 + Phenylacetaldehyde
Location: cytosol
Enzyme or catalyst: Homologues of PDC2, phenylpyruvate decarboxylase activity (EC 4.1.1.43)
Where:
  Homologues of PDC2 = any of Migut.M01062.1, Migut.J00132.1, Migut.I00033.1
Follows, from another pathway: aromatic amino acid transferase
Next: step 3

Step 3. Conversion of cytosolic phenylacetaldehyde into phenylethanol
Reaction: Phenylacetaldehyde + NADH → NAD+ + 2-phenylethanol
Location: cytosol
Enzyme or catalyst: ADH, alcohol dehydrogenase (NAD+) activity (EC 1.1.1.1)
Where:
  ADH = any of Homologues of ADH, Migut.N02236.1
  Homologues of ADH = any of Migut.C01043.1, Migut.N03242.1, Migut.N03241.1

Genes (7): Migut.C01043.1, Migut.I00033.1, Migut.J00132.1, Migut.M01062.1, Migut.N02236.1, Migut.N03241.1, Migut.N03242.1

Pathway: Phenylalanine degradation III
Plant Reactome R-MGU-1119267; GO: L-phenylalanine catabolic process (GO:0006559)

Parent pathway: Amino acid catabolism